Organism: Oryza sativa Indica Group

Inferred computationally, by protein orthology, from the curated rice pathway; names of forms and residue numbers follow that pathway's proteins.

Steps (the source gives no order):

Step 1: PIN LIKES mediated auxin transport from endoplasmic reticulum to cytosol
Inputs: IAA [endoplasmic reticulum lumen]
Outputs: IAA [cytosol]
Enzyme or catalyst: PILS homolog auxin transporter [endoplasmic reticulum membrane], auxin transmembrane transporter activity
Where:
  IAA = indole-3-acetic acid
  PILS homolog auxin transporter = any of BGIOSGA029533, BGIOSGA028120, BGIOSGA011640, BGIOSGA004692, BGIOSGA017849, BGIOSGA031237, BGIOSGA031238

Step 2: IAA transport from vacuolar lumen to cytoplasm: WAT1 mediated
Inputs: IAA [plant-type vacuole lumen]
Outputs: IAA [cytosol]
Enzyme or catalyst: BGIOSGA029200 [plant-type vacuole membrane], auxin transmembrane transporter activity

Genes (8): BGIOSGA004692, BGIOSGA011640, BGIOSGA017849, BGIOSGA028120, BGIOSGA029200, BGIOSGA029533, BGIOSGA031237, BGIOSGA031238

Pathway: Intracellular auxin transport
Plant Reactome R-OSI-8868949; GO: obsolete auxin homeostasis (GO:0010252)

Parent pathway: Auxin transport